Glycerophospholipid metabolism in Rickettsia montanensis str. OSU 85-930

Class: Membrane lipid metabolism. Proteins placed by automatic annotation (unreviewed entries).

Member: glycerol-3-phosphate dehydrogenase [NAD(P)(+)] (EC 1.1.1.94); glycerol-3-phosphate dehydrogenase (NAD(+)) (EC 1.1.1.8). Genes: gpsA (MCI_00185, H8KA38)
  sn-glycerol 3-phosphate + NAD(+) = dihydroxyacetone phosphate + NADH + H(+) [RHEA:11092]
  sn-glycerol 3-phosphate + NADP(+) = dihydroxyacetone phosphate + NADPH + H(+) [RHEA:11096]
